Protein homeostasis > ubiquitin-proteasome system > ubiquitin-fold protein deconjugation > ubiquitin deconjugation > UCH deubiquitinase activities
Acer truncatum, MapMan bin assignment (PLAZA 5.0)

Identifier: 19.2.3.1.3
Parent bin: Protein homeostasis > ubiquitin-proteasome system > ubiquitin-fold protein deconjugation > ubiquitin deconjugation
Child terms with annotated genes: Protein homeostasis > ubiquitin-proteasome system > ubiquitin-fold protein deconjugation > ubiquitin deconjugation > UCH deubiquitinase activities > deubiquitinase (UCH1/2) (1); Protein homeostasis > ubiquitin-proteasome system > ubiquitin-fold protein deconjugation > ubiquitin deconjugation > UCH deubiquitinase activities > deubiquitinase (UCH3) (1)

Protein homeostasis > ubiquitin-proteasome system > ubiquitin-fold protein deconjugation > ubiquitin deconjugation > UCH deubiquitinase activities > deubiquitinase (UCH1/2) (1):
- Atru.chr2.210

Protein homeostasis > ubiquitin-proteasome system > ubiquitin-fold protein deconjugation > ubiquitin deconjugation > UCH deubiquitinase activities > deubiquitinase (UCH3) (1):
- Atru.chr9.1245
